A KEGG organism pathway
Organism: Vicugna pacos (alpaca) (Eukaryotes > Animals > Mammals > Artiodactyla)
Derived from the reference map by orthology, which does not show that the pathway is active here.

Interactions and regulation (reference wiring, genes placed by orthology)
- Key: -> activation, -| inhibition, => induced expression, =| repressed expression, --- binding, -+- dissociation, ..> indirect effect, -/- lost interaction, ... state change.
- NCBP1 --- NCBP2L/NCBP2; UPF1
- NUDT21 --- CPSF6/CPSF7
- CLP1 --- PCF11
- the complex of FIP1L1 + CPSF3 + CPSF2 + CPSF1 + CPSF4L/CPSF4 --- the complex of WDR33 + WDR82 + PPP1CB/PPP1CC/PPP1CA + SSU72/102537447 [SSU72]
- NXF1 --- NXT2/NXT1
- SYMPK --- the complex of CSTF1 + CSTF2T/CSTF2 + CSTF3
- MSI1/DAZAP1/MSI2 --- PABPC5 group (PABPC5, PABPC4, PABPC4L, PABPC1L, PABPC1, 102526540 [PABPC], 102542531 [PABPC])
- ETF1 --- the complex of UPF1 + UPF2 + UPF3A/UPF3B
- the complex of UPF1 + UPF2 + UPF3A/UPF3B --- GSPT2/GSPT1
- GSPT2/GSPT1 --- PABPC5 group
- SMG1 --- PPP2CB group (PPP2CB, PPP2CA, PPP2R1A, PPP2R1B, PPP2R2B, PPP2R2A, PPP2R2C, PPP2R3A, PPP2R3B, PPP2R3C, PPP2R5C, PPP2R5E, PPP2R5A, PPP2R5D, PPP2R5B); SMG7
- SMG1 -> UPF1 (phosphorylation, binding/association)
- SMG7 --- SMG5; UPF1
- SMG5 --- UPF1
- PPP2CB group --- SMG5; SMG6
- SMG6 --- UPF1
- HBS1L --- PELO

Genes
- RNMT (102530563): mRNA cap guanine-N7 methyltransferase isoform X2 [K00565; EC 2.1.1.56]
- ETF1 (102532439): peptide chain release factor subunit 1 [K03265]
- GSPT2 (102528948): peptide chain release factor subunit 3 [K03267]
- GSPT1 (102546151): peptide chain release factor subunit 3 [K03267]
- PPP2R1A (102543888): serine/threonine-protein phosphatase 2A 65 kDa regulatory subunit A alpha isoform isoform X2 [K03456]
- PPP2R1B (102545534): serine/threonine-protein phosphatase 2A 65 kDa regulatory subunit A beta isoform [K03456]
- PPP2R2B (102531046): serine/threonine-protein phosphatase 2A 55 kDa regulatory subunit B beta isoform isoform X2 [K04354]
- PPP2R2A (102538057): serine/threonine-protein phosphatase 2A 55 kDa regulatory subunit B alpha isoform isoform X2 [K04354]
- PPP2R2C (102544198): protein phosphatase 2, regulatory subunit B, gamma [K04354]
- PPP2CB (102536954): serine/threonine-protein phosphatase 2A catalytic subunit beta isoform [K04382; EC 3.1.3.16]
- PPP2CA (102537087): serine/threonine-protein phosphatase 2A catalytic subunit alpha isoform [K04382; EC 3.1.3.16]
- SYMPK (102536005): LOW QUALITY PROTEIN: symplekin [K06100]
- PPP1CB (102532474): serine/threonine-protein phosphatase PP1-beta catalytic subunit [K06269; EC 3.1.3.16]
- PPP1CC (102534257): serine/threonine-protein phosphatase PP1-gamma catalytic subunit isoform X3 [K06269; EC 3.1.3.16]
- PPP1CA (102536752): serine/threonine-protein phosphatase PP1-alpha catalytic subunit [K06269; EC 3.1.3.16]
- PELO (102543805): protein pelota [K06965]
- SMG1 (102531963): LOW QUALITY PROTEIN: serine/threonine-protein kinase SMG1 [K08873; EC 2.7.11.1]
- SMG6 (102545348): protein SMG6 [K11124; EC 3.1.-.-]
- SMG5 (102535788): protein SMG5 [K11125]
- PPP2R3A (102534388): serine/threonine-protein phosphatase 2A regulatory subunit B'' subunit alpha isoform X3 [K11583]
- PPP2R3B (102540251): serine/threonine-protein phosphatase 2A regulatory subunit B'' subunit beta [K11583]
- PPP2R3C (102542819): serine/threonine-protein phosphatase 2A regulatory subunit B'' subunit gamma isoform X1 [K11583]
- PPP2R5C (102527762): serine/threonine-protein phosphatase 2A 56 kDa regulatory subunit gamma isoform isoform X2 [K11584]
- PPP2R5E (102528266): serine/threonine-protein phosphatase 2A 56 kDa regulatory subunit epsilon isoform isoform X1 [K11584]
- PPP2R5A (102530318): serine/threonine-protein phosphatase 2A 56 kDa regulatory subunit alpha isoform [K11584]
- PPP2R5D (102541861): serine/threonine-protein phosphatase 2A 56 kDa regulatory subunit delta isoform [K11584]
- PPP2R5B (102544732): LOW QUALITY PROTEIN: serine/threonine-protein phosphatase 2A 56 kDa regulatory subunit beta isoform [K11584]
- DDX39B (102540600): spliceosome RNA helicase DDX39B [K12812; EC 5.6.2.7]
- ACIN1 (102526511): apoptotic chromatin condensation inducer in the nucleus [K12875]
- RBM8A (102526383): RNA-binding protein 8A [K12876]
- MAGOHB (102532153): protein mago nashi [K12877]
- MAGOH (102532659): protein mago nashi [K12877]
- NCBP1 (102529939): nuclear cap-binding protein subunit 1 [K12882]
- NCBP2L (102537096): nuclear cap-binding protein subunit 2 [K12883]
- NCBP2 (102538309): nuclear cap-binding protein subunit 2 [K12883]
- EIF4A3 (102538804): eukaryotic initiation factor 4A-III [K13025; EC 5.6.2.7]
- FUS (102531841): RNA-binding protein FUS [K13098]
- PNN (102536202): pinin [K13114]
- 102526540: polyadenylate-binding protein [K13126]
- PABPC5 (102526997): polyadenylate-binding protein [K13126]
- PABPC4 (102529019): polyadenylate-binding protein [K13126]
- PABPC4L (102535020): polyadenylate-binding protein [K13126]
- PABPC1L (102535072): polyadenylate-binding protein [K13126]
- PABPC1 (102539606): polyadenylate-binding protein [K13126]
- 102542531: polyadenylate-binding protein [K13126]
- SRRM1 (102540757): serine/arginine repetitive matrix protein 1 [K13171]
- RNGTT (102537528): mRNA-capping enzyme isoform X1 [K13917; EC 2.7.7.50, 3.6.1.74]
- NXF1 (102535701): nuclear RNA export factor 1 [K14284]
- NXT2 (102525841): NTF2-related export protein 2 isoform X2 [K14285]
- NXT1 (102545717): NTF2-related export protein 1 [K14285]
- PYM1 (102538320): partner of Y14 and mago [K14294]
- CASC3 (102535699): protein CASC3 [K14323]
- SAP18 (102545105): histone deacetylase complex subunit SAP18 [K14324]
- RNPS1 (102526432): RNA-binding protein with serine-rich domain 1 [K14325]
- UPF1 (102541674): regulator of nonsense transcripts 1 [K14326; EC 5.6.2.5, 5.6.2.3]
- UPF2 (102526451): regulator of nonsense transcripts 2 [K14327]
- UPF3A (102531275): regulator of nonsense transcripts 3 [K14328]
- UPF3B (102539868): regulator of nonsense transcripts 3 [K14328]
- PAPOLG (102529107): poly(A) polymerase gamma isoform X3 [K14376; EC 2.7.7.19]
- PAPOLB (102535265): poly(A) polymerase beta [K14376; EC 2.7.7.19]
- PAPOLA (102536131): poly(A) polymerase alpha isoform X2 [K14376; EC 2.7.7.19]
- PABPN1L (102533286): embryonic polyadenylate-binding protein 2 isoform X1 [K14396]
- NUDT21 (102532315): cleavage and polyadenylation specificity factor subunit 5 [K14397]
- CPSF6 (102531707): cleavage and polyadenylation specificity factor subunit 6 isoform X1 [K14398]
- CPSF7 (102545673): cleavage and polyadenylation specificity factor subunit 7 isoform X1 [K14398]
- CLP1 (102527876): polyribonucleotide 5'-hydroxyl-kinase Clp1 [K14399; EC 2.7.1.78]
- PCF11 (102540026): pre-mRNA cleavage complex 2 protein Pcf11 [K14400]
- CPSF1 (102531312): cleavage and polyadenylation specificity factor subunit 1 [K14401]
- CPSF2 (102543314): cleavage and polyadenylation specificity factor subunit 2 [K14402]
- CPSF3 (102542259): cleavage and polyadenylation specificity factor subunit 3 [K14403; EC 3.1.27.-]
- CPSF4L (102525600): putative cleavage and polyadenylation specificity factor subunit 4-like protein isoform X2 [K14404]
- CPSF4 (102527677): cleavage and polyadenylation specificity factor subunit 4 isoform X2 [K14404]
- FIP1L1 (102526478): pre-mRNA 3'-end-processing factor FIP1 [K14405]
- CSTF1 (102545083): cleavage stimulation factor subunit 1 [K14406]
- CSTF2T (102527753): cleavage stimulation factor subunit 2 [K14407]
- CSTF2 (102531309): cleavage stimulation factor subunit 2 [K14407]
- CSTF3 (102526220): cleavage stimulation factor subunit 3 [K14408]
- SMG7 (102537840): protein SMG7 [K14409]
- MSI1 (102524936): RNA-binding protein Musashi [K14411]
- DAZAP1 (102526188): RNA-binding protein Musashi [K14411]
- MSI2 (102541934): RNA-binding protein Musashi [K14411]
- HBS1L (102542767): elongation factor 1 alpha-like protein [K14416]
- WDR82 (102531806): COMPASS component SWD2 [K14962]
- WDR33 (102529176): polyadenylation factor subunit 2 [K15542]
- SSU72 (102535191): RNA polymerase II subunit A C-terminal domain phosphatase SSU72 [K15544; EC 3.1.3.16]
- 102537447: RNA polymerase II subunit A C-terminal domain phosphatase SSU72 [K15544; EC 3.1.3.16]
- 102525904: ATP-dependent RNA helicase DDX19B [K18655; EC 5.6.2.7]
- 102526151: ATP-dependent RNA helicase DDX19A [K18655; EC 5.6.2.7]
- GLE1 (102540638): nucleoporin GLE1 [K18723]
- TARDBP (102528801): TAR DNA-binding protein 43 [K23600]

Name of this pathway: mRNA surveillance pathway - Vicugna pacos (alpaca)
KEGG pathway vpc03015
Class: Genetic Information Processing > Translation

The mRNA surveillance pathway is a quality control mechanism that detects and degrades abnormal mRNAs. These pathways include nonsense-mediated mRNA decay (NMD), nonstop mRNA decay (NSD), and no-go decay (NGD). NMD is a mechanism that eliminates mRNAs containing premature translation-termination codons (PTCs). In vertebrates, PTCs trigger efficient NMD when located upstream of an exon junction complex (EJC). Upf3, together with Upf1 and Upf2, may signal the presence of the PTC to the 5'end of the transcript, resulting in decapping and rapid exonucleolytic digestion of the mRNA. In the NSD pathway, which targets mRNAs lacking termination codons, the ribosome is believed to translate through the 3' untranslated region and stall at the end of the poly(A) tail. NSD involves an eRF3-like protein, Ski7p, which is hypothesized to bind the empty A site of the ribosome and recruit the exosome to degrade the mRNA from the 3' end. NGD targets mRNAs with stalls in translation elongation for endonucleolytic cleavage in a process involving the Dom34 and Hbs1 proteins.
